Solute transport > carrier-mediated transport > APC superfamily > SulP family
Triticum aestivum, MapMan bin assignment (PLAZA 5.0)

Identifier: 24.2.3.1
Parent bin: Solute transport > carrier-mediated transport > APC superfamily
Child terms with annotated genes: Solute transport > carrier-mediated transport > APC superfamily > SulP family > sulfate transporter (SULTR) (34); Solute transport > carrier-mediated transport > APC superfamily > SulP family > molybdate transporter (MOT) (8)

Solute transport > carrier-mediated transport > APC superfamily > SulP family > sulfate transporter (SULTR) (34):
- LOC100136990 (probable sulfate transporter 3.5)
- LOC100415856 (sulfate transporter 3.1)
- LOC123047075 (probable sulfate transporter 3.3)
- LOC123054898 (probable sulfate transporter 3.3)
- LOC123070775 (probable sulfate transporter 3.5)
- LOC123079164 (probable sulfate transporter 3.5)
- LOC123084956 (sulfate transporter 1.2)
- LOC123084958 (sulfate transporter 1.2)
- LOC123084959 (low affinity sulfate transporter 3)
- LOC123087984 (probable sulfate transporter 3.4)
- LOC123093133 (low affinity sulfate transporter 3)
- LOC123093233 (sulfate transporter 3.1)
- LOC123098406 (sulfate transporter 1.2)
- LOC123098407 (sulfate transporter 1.2)
- LOC123098408 (low affinity sulfate transporter 3)
- LOC123098495 (sulfate transporter 3.1)
- LOC123103345 (sulfate transporter 4.1, chloroplastic)
- LOC123103907 (sulfate transporter 1.2)
- LOC123111539 (sulfate transporter 4.1, chloroplastic)
- LOC123112138 (sulfate transporter 1.2)
- LOC123120804 (sulfate transporter 4.1, chloroplastic)
- LOC123121678 (sulfate transporter 1.2)
- LOC123127432 (low affinity sulfate transporter 3)
- LOC123130910 (sulfate transporter 3.2-like)
- LOC123134471 (sulfate transporter 3.1-like)
- LOC123141750 (sulfate transporter 3.1)
- LOC123150081 (probable sulfate transporter 3.4)
- LOC123154853 (probable sulfate transporter 3.3)
- LOC123159732 (probable sulfate transporter 3.3)
- LOC123165583 (probable sulfate transporter 3.4)
- LOC123167177 (probable sulfate transporter 3.3)
- LOC123190744 (probable sulfate transporter 3.3)
- TraesCS4B03G0702700
- TraesCS4B03G0702800

Solute transport > carrier-mediated transport > APC superfamily > SulP family > molybdate transporter (MOT) (8):
LOC100415876 LOC123039491 LOC123046984 LOC123147698 LOC123164301 LOC123190656 LOC123190662 TraesCS7B03G0647900
